RNA biosynthesis > RNA polymerase II-dependent transcription > pre-initiation complex > TFIIh basal transcription factor complex > TFB5-type subunit
Cyanidioschyzon merolae, MapMan bin assignment (Mercator4 X4, Ensembl Plants 39)

Identifier: 15.3.2.6.8
Parent bin: RNA biosynthesis > RNA polymerase II-dependent transcription > pre-initiation complex > TFIIh basal transcription factor complex

Genes assigned to this bin (1):
- CYME_CMQ378C (hypothetical protein, conserved)
